# Ensa
Organism: Rattus norvegicus (translated from human by orthology)
Identifier: P60841
Protein name: Alpha-endosulfine

Regulation collected from pathway and interaction resources:
- Phosphorylation at Ser67 by Mastl [PhosphoSite, REACH, Reactome, SIGNOR, Sparser; PMID 21164014, 26653855, 26872783, 32085646, 33758202]
- Phosphorylation at Ser109 by Prkaca [PhosphoSite]; Prkg1 [PhosphoSite]